A KEGG organism pathway
Organism: Drosophila willistoni (Eukaryotes > Animals > Insects > Diptera)
Projected from a reference pathway through KEGG orthologs, so not all of it need apply to this organism.

Genes:
  OXA1L (6646084): mitochondrial inner membrane protein OXA1L [K03217]
  Srp54k (6645781): signal recognition particle 54 kDa protein [K03106; EC 3.6.5.4]
  Sec61alpha (6646717): protein transport protein Sec61 subunit alpha [K10956]
  Sec61beta (6639854): protein transport protein Sec61 subunit beta [K09481]
  111519051: protein transport protein Sec61 subunit gamma-like [K07342]
  Sec61gamma (6644831): protein transport protein Sec61 gamma-2 subunit [K07342]
  Trp1 (6645177): translocation protein SEC62 isoform X2 [K12275]
  Sec63 (6645278): translocation protein SEC63 homolog [K09540]
  Hsc70-3 (6652915): endoplasmic reticulum chaperone BiP [K09490; EC 5.6.1.10]
  Srp9 (6645756): signal recognition particle 9 kDa protein [K03109]
  Srp14 (6649425): signal recognition particle 14 kDa protein [K03104]
  Srp72 (6649496): signal recognition particle subunit SRP72 [K03108]
  Srp68 (6646314): signal recognition particle subunit SRP68 [K03107]
  Srp19 (6639269): signal recognition particle 19 kDa protein [K03105]
  SrpRalpha (6644830): signal recognition particle receptor subunit alpha homolog [K13431]
  SrpRbeta (6638704): signal recognition particle receptor subunit beta [K12272]
  6646092: ATPase ASNA1 homolog [K01551; EC 7.3.2.7, 7.3.-.-]
  6650033: Golgi to ER traffic protein 4 homolog [K23387]
  6647604: ubiquitin-like protein 4A-B [K23388]
  6639084: large proline-rich protein BAG6 isoform X2 [K23390]
  Sgt (6644218): small glutamine-rich tetratricopeptide repeat-containing protein beta [K16365]
  6638927: guided entry of tail-anchored proteins factor 1 [K22384]
  6637858: transmembrane protein 208 [K27164]
  Spase12 (6647316): signal peptidase complex subunit 1 [K12946; EC 3.4.-.-]
  Spase25 (6648688): signal peptidase complex subunit 2 [K12947; EC 3.4.-.-]
  Spase22-23 (6648063): signal peptidase complex subunit 3 [K12948; EC 3.4.-.-]
  twr (6648166): signal peptidase complex catalytic subunit SEC11A [K13280; EC 3.4.21.89]
  6652968: mitochondrial inner membrane protease subunit 1 [K09647; EC 3.4.21.-]
  6640126: mitochondrial inner membrane protease subunit 2 [K09648; EC 3.4.21.-]

Name of this pathway: Protein export - Drosophila willistoni
KEGG pathway dwi03060
Class: Genetic Information Processing > Folding, sorting and degradation
